MapMan bin: Amino acid metabolism > biosynthesis > pyruvate family > pyruvate-derived amino acids > leucine > isopropylmalate isomerase heterodimer
Species: Beta vulgaris
Database: MapMan bin assignment (PLAZA 5.0)
Identifier: 4.1.3.2.5.2
Parent bin: Amino acid metabolism > biosynthesis > pyruvate family > pyruvate-derived amino acids > leucine
Child terms with annotated genes: Amino acid metabolism > biosynthesis > pyruvate family > pyruvate-derived amino acids > leucine > isopropylmalate isomerase heterodimer > large subunit (1); Amino acid metabolism > biosynthesis > pyruvate family > pyruvate-derived amino acids > leucine > isopropylmalate isomerase heterodimer > small subunit (2)

Amino acid metabolism > biosynthesis > pyruvate family > pyruvate-derived amino acids > leucine > isopropylmalate isomerase heterodimer > large subunit (1):
EL10Ac3g06677

Amino acid metabolism > biosynthesis > pyruvate family > pyruvate-derived amino acids > leucine > isopropylmalate isomerase heterodimer > small subunit (2):
EL10Ac5g12362, EL10Ac5g12363
